EMBL GEMs Bacillus aquimaris TF 12 TF12: Purine metabolism
Organism: Bacillus aquimaris TF 12 TF12
5 reactions and 5 genes.
The model file names no subsystems; reactions are grouped by the subsystem or pathway that their identifiers have in BiGG, VMH, KEGG or MetaCyc, so a group may be only a fragment of its pathway.

1. Allantoin transport in via proton symport (ALLTNt2r)
   Allantoin [extracellular space] + H+ [extracellular space] ⇌ Allantoin [cytosol] + H+ [cytosol]
   Genes: WP_064093625.1

2. Deoxyadenosine kinase (DADNK), EC 2.7.1.76
   ATP + Deoxyadenosine → ADP + DAMP + H+  (cytosol)
   Genes: WP_064091114.1

3. Deoxyguanosine kinase (DGNSK), EC 2.7.1.113, 2.7.1.145, 2.7.1.74
   ATP + Deoxyguanosine → ADP + DGMP + H+  (cytosol)
   Genes: WP_064091115.1

4. Gnnuc (GNNUC), EC 3.2.2.8
   Guanosine + H2O → Guanine + D-Ribose  (cytosol)
   Genes: WP_064092300.1

5. Nucleoside diphosphate kinase  ATPIDP (NDPK9), EC 2.7.4.6
   ATP + IDP → ADP + ITP  (cytosol)
   Genes: WP_064091026.1

Genes: WP_064093625.1, WP_064091114.1, WP_064091115.1, WP_064092300.1, WP_064091026.1